Organism: Xiphophorus couchianus. Proteins placed by automatic annotation (unreviewed entries).

Member: N-acylneuraminate cytidylyltransferase (EC 2.7.7.43). Genes: ENSXCOG00000006450.1 (A0A3B5L7Z2)
  an N-acylneuraminate + CTP = a CMP-N-acyl-beta-neuraminate + diphosphate [RHEA:11344]
Member: CMP-N-acetylneuraminate monooxygenase (EC 1.14.18.2). Genes: ENSXCOG00000003028.1 (A0A3B5KZ86), ENSXCOG00000015190.1 (A0A3B5M7L0)
  CMP-N-acetyl-beta-neuraminate + 2 Fe(II)-[cytochrome b5] + O2 + 2 H(+) = CMP-N-glycoloyl-beta-neuraminate + 2 Fe(III)-[cytochrome b5] + H2O [RHEA:16145]

Pathway: N-acetylneuraminate metabolism (amino-sugar metabolism) in Xiphophorus couchianus.
